EMBL GEMs Sphingopyxis alaskensis RB2256: Central Metabolism
Organism: Sphingopyxis alaskensis RB2256
3 reactions and 4 genes.
The model file names no subsystems; reactions are grouped by the subsystem or pathway that their identifiers have in BiGG, VMH, KEGG or MetaCyc, so a group may be only a fragment of its pathway.

1. Glycerol-3-phosphate dehydrogenase (FAD), EC 1.1.99.5
   Flavin adenine dinucleotide oxidized + Glycerol 3-phosphate => Dihydroxyacetone phosphate + Flavin adenine dinucleotide reduced  (cytosol)
   Genes: WP_011541952.1

2. 3-oxoacid CoA-transferase (Succinyl-CoA: acetoacetate), EC 2.8.3.5
   Acetoacetate + Succinyl-CoA => Acetoacetyl-CoA + Succinate  (cytosol)
   Genes: WP_011542409.1 or (WP_011542408.1 and WP_011542409.1)

3. Pyruvate,phosphate dikinase., EC 2.7.9.1
   ATP + Phosphate + Pyruvate => AMP + H+ + Phosphoenolpyruvate + Diphosphate  (cytosol)
   Genes: WP_011541903.1

Genes: WP_011541952.1, WP_011542409.1, WP_011542408.1, WP_011541903.1